Lipid metabolism > glycerolipid biosynthesis > phosphatidylethanolamine > mitochondrial phosphatidylserine decarboxylation pathway > phosphatidylserine-transfer-dependent route
Carica papaya, MapMan bin assignment (PLAZA 5.0)

Identifier: 5.2.4.3.1
Parent bin: Lipid metabolism > glycerolipid biosynthesis > phosphatidylethanolamine > mitochondrial phosphatidylserine decarboxylation pathway
Child terms with annotated genes: Lipid metabolism > glycerolipid biosynthesis > phosphatidylethanolamine > mitochondrial phosphatidylserine decarboxylation pathway > phosphatidylserine-transfer-dependent route > UPS2-Mdm35 phospholipid transfer complex (1)

Lipid metabolism > glycerolipid biosynthesis > phosphatidylethanolamine > mitochondrial phosphatidylserine decarboxylation pathway > phosphatidylserine-transfer-dependent route > UPS2-Mdm35 phospholipid transfer complex (1):
Cpa.g.sc84.80
